Sec pathway in Fervidibacillus albus MEBiC13591

Genome GCF_026547225.1 (Bacilli); 7 of 9 orthologous groups present.

- SecA, Preprotein translocase subunit SecA (COG0653): OE104_RS00050 (WP_275417595.1, 838 aa)
- SecE, Preprotein translocase subunit SecE (COG0690): OE104_RS12955 (WP_275417227.1, 59 aa)
- SecG, Protein translocase subunit SecG (COG1314): OE104_RS00570 (WP_275417694.1, 77 aa)
- SecY, Preprotein translocase subunit SecY (COG0201): OE104_RS12780 (WP_275417193.1, 430 aa)
- Srp, Signal recognition particle GTPase Srp/Ffh (COG0541): OE104_RS05065 (WP_275418487.1, 448 aa)
- FtsY, Signal recognition particle GTPase FtsY (COG0552): OE104_RS05010 (WP_275418476.1, 326 aa)
- YidC, Membrane protein insertase Oxa1/YidC/SpoIIIJ (COG0706): OE104_RS06205 (WP_275418711.1, 266 aa), OE104_RS13540 (WP_275417316.1, 262 aa)
Not found in this genome: SecB (COG1952), Oxa1 (COG1422)
